Protoporphyrin-IX biosynthesis in Paracoccus aestuarii

Class: Porphyrin-containing compound metabolism. Proteins placed by automatic annotation (unreviewed entries).

Sub-pathway: 5-aminolevulinate from glycine
Step 1 of 1: 5-aminolevulinate synthase (EC 2.3.1.37). Genes: hemA (D3P06_14630, A0A418ZRI1)
  succinyl-CoA + glycine + H(+) = 5-aminolevulinate + CO2 + CoA [RHEA:12921]

Sub-pathway: coproporphyrinogen-III from 5-aminolevulinate
Step 1 of 4: porphobilinogen synthase (EC 4.2.1.24). Genes: hemB (D3P06_13200, A0A418ZSX1)
  2 5-aminolevulinate = porphobilinogen + 2 H2O + H(+) [RHEA:24064]
Step 2 of 4: hydroxymethylbilane synthase (EC 2.5.1.61). Genes: hemC (D3P06_11595, A0A418ZUC8)
  4 porphobilinogen + H2O = hydroxymethylbilane + 4 NH4(+) [RHEA:13185]
Step 4 of 4: uroporphyrinogen decarboxylase (EC 4.1.1.37). Genes: hemE (D3P06_11590, A0A418ZTU3)
  uroporphyrinogen III + 4 H(+) = coproporphyrinogen III + 4 CO2 [RHEA:19865]

Sub-pathway: protoporphyrinogen-IX from coproporphyrinogen-III (AdoMet route)
Step 1 of 1: coproporphyrinogen dehydrogenase (EC 1.3.98.3). Genes: hemN (D3P06_13955, A0A418ZS70)
  coproporphyrinogen III + 2 S-adenosyl-L-methionine = protoporphyrinogen IX + 2 5'-deoxyadenosine + 2 L-methionine + 2 CO2 [RHEA:15425]

Sub-pathway: protoporphyrin-IX from protoporphyrinogen-IX
Step 1 of 1. Genes: D3P06_08250 (A0A418ZX22)
  protoporphyrinogen IX + 3 A = protoporphyrin IX + 3 AH2 [RHEA:62000]

Not placed at a step:
Other members. Genes: D3P06_08850 (A0A418ZWL3)
